MapMan bin: PS > photorespiration > aminotransferases peroxisomal
Species: Physcomitrium patens
Database: MapMan bin assignment (MapMan 3, cosmoss V1.6)
Identifier: 1.2.3
Parent bin: PS > photorespiration

Genes assigned to this bin (8):
Pp1s19_25V6.1, Pp1s215_28V6.1, Pp1s341_73V6.1, Pp1s341_73V6.2, Pp1s369_6V6.1, Pp1s51_23V6.1, Pp1s59_117V6.1, Pp1s64_220V6.1
